One subsystem of Gut microbiome atlas model msp_0662, a genome-scale metabolic model of bacterium OL-1 (metagenomic species pangenome msp_0662): 3 reactions.
The model file names no subsystems; reactions are grouped by the subsystem or pathway that their identifiers have in BiGG, VMH, KEGG or MetaCyc, so a group may be only a fragment of its pathway.

1. Acetyl-CoA:orthophosphate acetyltransferase, EC 2.3.1.8
   Phosphate + Acetyl-CoA + H+ <-> CoA + Acetylphosphate  (cytosol)

2. ATP:acetate phosphotransferase, EC 2.7.2.1, 2.7.2.15
   ADP + Acetylphosphate -> ATP + Acetate + H+  (cytosol)

3. rxn01758
   H2O + NAD + 3-Sulfinoalanine -> NADH + H+ + L-Cysteate  (cytosol)

Subsystem: Taurine and hypotaurine metabolism